# Sulfur relay system - Bacillus cabrialesii
KEGG pathway bcab04122
Organism: Bacillus cabrialesii (Prokaryotes > Bacteria > Bacilli > Bacillus)
Derived from the reference map by orthology, which does not show that the pathway is active here.
Class: Genetic Information Processing > Folding, sorting and degradation

Interactions and regulation (reference wiring, genes placed by orthology):
  moaD binds EFK13_07930 [moeB].
  moaD activates EFK13_07945 [MOCS2B].
  EFK13_13955 [iscS]/EFK13_14155 [iscS]/EFK13_15050 [iscS] activates EFK13_07930 [moeB].
  EFK13_13955 [iscS]/EFK13_14155 [iscS]/EFK13_15050 [iscS] activates thiI.
  thiI binds thiF.
  thiS activates thiF.

Genes:
  EFK13_13955: cysteine desulfurase [K04487; EC 2.8.1.7]
  EFK13_14155: IscS subfamily cysteine desulfurase [K04487; EC 2.8.1.7]
  EFK13_15050: cysteine desulfurase [K04487; EC 2.8.1.7]
  mnmA (EFK13_13950): tRNA 2-thiouridine(34) synthase MnmA [K00566; EC 2.8.1.13]
  EFK13_07945: molybdenum cofactor biosynthesis protein MoaE [K03635; EC 2.8.1.12]
  moaA (EFK13_18890): GTP 3',8-cyclase MoaA [K03639; EC 4.1.99.22]
  moaD (EFK13_07950): molybdopterin converting factor subunit 1 [K03636]
  EFK13_07930: molybdopterin-synthase adenylyltransferase MoeB [K21029; EC 2.7.7.80]
  moaC (EFK13_03535): cyclic pyranopterin monophosphate synthase MoaC [K03637; EC 4.6.1.17]
  EFK13_14985: molybdenum cofactor biosynthesis protein MoaB [K03638; EC 2.7.7.75]
  thiI (EFK13_15045): tRNA 4-thiouridine(8) synthase ThiI [K03151; EC 2.8.1.4]
  thiS (EFK13_06520): sulfur carrier protein ThiS [K03154]
  thiF (EFK13_06530): thiazole biosynthesis adenylyltransferase ThiF [K03148; EC 2.7.7.73]
